A KEGG organism pathway
Organism: Fundicoccus culcitae (Prokaryotes > Bacteria > Bacilli > Fundicoccus)
Projected from a reference pathway through KEGG orthologs, so not all of it need apply to this organism.

Genes
  NRE15_01425: 3'-5' exonuclease [K02342; EC 2.7.7.7]
  NRE15_02585: DNA polymerase III subunit alpha [K02337; EC 2.7.7.7]
  NRE15_03005: PolC-type DNA polymerase III [K03763; EC 2.7.7.7]
  dnaX (NRE15_09515): DNA polymerase III subunit gamma/tau [K02343; EC 2.7.7.7]
  NRE15_09540: hypothetical protein [K02341; EC 2.7.7.7]
  holA (NRE15_14480): DNA polymerase III subunit delta [K02340; EC 2.7.7.7]
  dnaN (NRE15_09125): DNA polymerase III subunit beta [K02338; EC 2.7.7.7]
  dnaB (NRE15_09045): replicative DNA helicase [K02314; EC 5.6.2.3]
  dnaG (NRE15_02415): DNA primase [K02316; EC 2.7.7.101]
  ssb (NRE15_08275): single-stranded DNA-binding protein [K03111]
  ssb (NRE15_09065): single-stranded DNA-binding protein [K03111]
  NRE15_01350: ribonuclease HI family protein [K03469; EC 3.1.26.4]
  NRE15_01905: ribonuclease HII [K03470; EC 3.1.26.4]
  rnhC (NRE15_02910): ribonuclease HIII [K03471; EC 3.1.26.4]
  polA (NRE15_00390): DNA polymerase I [K02335; EC 2.7.7.7]
  ligA (NRE15_13185): NAD-dependent DNA ligase LigA [K01972; EC 6.5.1.2]

The pathway described above: DNA replication - Fundicoccus culcitae
KEGG pathway fct03030
Class: Genetic Information Processing > Replication and repair
